Fatty acid oxidation in Dyadobacter beijingensis DSM 21582
Subsystem of AGORA2 Dyadobacter beijingensis DSM 21582, a genome-scale metabolic model of Dyadobacter beijingensis DSM 21582, version 2.01. It holds 8 reactions and 14 genes.

reaction | equation | compartment | EC | gene rule | PMID
ACACT2r: acetyl-CoA C-acyltransferase (butanoyl-CoA) (r) | Acetyl-CoA + Butanoyl-CoA <=> 3-Oxohexanoyl-CoA + CoA | cytosol | 2.3.1.16 | g.29596.CDS.4614 or (g.29596.CDS.4614 or g.29596.CDS.751) | -
ACACT3r: acetyl-CoA C-acyltransferase (hexanoyl-CoA) (r) | Acetyl-CoA + Hexanoyl-CoA (n-C6:0CoA) <=> 3-Oxooctanoyl-CoA + CoA | cytosol | 2.3.1.16 | g.29596.CDS.4614 | -
ACACT4r: acetyl-CoA C-acyltransferase (octanoyl-CoA) (r) | Acetyl-CoA + Octanoyl-CoA (n-C8:0CoA) <=> 3-Oxodecanoyl-CoA + CoA | cytosol | 2.3.1.16 | g.29596.CDS.4614 | -
ACACT5r: acetyl-CoA C-acyltransferase (decanoyl-CoA) (r) | Acetyl-CoA + Decanoyl-CoA (n-C10:0CoA) <=> 3-Oxododecanoyl-CoA + CoA | cytosol | 2.3.1.16 | g.29596.CDS.4614 | -
ACACT6r: acetyl-CoA C-acyltransferase (dodecanoyl-CoA) (r) | Acetyl-CoA + Dodecanoyl-CoA (n-C12:0CoA) <=> 3-Oxotetradecanoyl-CoA + CoA | cytosol | 2.3.1.16 | g.29596.CDS.4614 | -
ACACT7r: acetyl-CoA C-acyltransferase (tetradecanoyl-CoA) (r) | Acetyl-CoA + Tetradecanoyl-CoA (n-C14:0CoA) <=> 3-oxopalmitoyl-CoA(4-) + CoA | cytosol | 2.3.1.16 | g.29596.CDS.4614 | -
ACOATA: Acetyl Coenzyme A Acp Transacylase | acyl carrier protein + Acetyl-CoA <=> Acetyl-ACP + CoA | cytosol | 2.3.1.38 | (g.29596.CDS.6132 or g.29596.CDS.1203 or g.29596.CDS.5788 or g.29596.CDS.2152) and (g.29596.CDS.6011 or g.29596.CDS.1120 or g.29596.CDS.472 or g.29596.CDS.4843 or g.29596.CDS.1456) | -
MCOATA: Malonyl Coenzyme A-Acp Transacylase | acyl carrier protein + Malonyl-CoA <=> CoA + Malonyl-[acyl-carrier protein] | cytosol | 2.3.1.85 | g.29596.CDS.1209 or g.29596.CDS.6055 or g.29596.CDS.1473 | -